Selenocysteinyl-tRNA(Sec) biosynthesis in Lactobacillus ultunensis DSM 16047

Class: Aminoacyl-tRNA biosynthesis. Proteins placed by automatic annotation (unreviewed entries).

Sub-pathway: L-seryl-tRNA(Sec) from L-serine and tRNA(Sec)
Step 1 of 1: serine--tRNA ligase (EC 6.1.1.11). Genes: serS (HMPREF0548_1701, C2EPV5)
  tRNA(Sec) + L-serine + ATP = L-seryl-tRNA(Sec) + AMP + diphosphate + H(+) [RHEA:42580]
  tRNA(Ser) + L-serine + ATP = L-seryl-tRNA(Ser) + AMP + diphosphate + H(+) [RHEA:12292]
